A KEGG organism pathway
Organism: Bosea sp. PAMC 26642 (Prokaryotes > Bacteria > Alphaproteobacteria > Allobosea)
Derived from the reference map by orthology, which does not show that the pathway is active here.

Reactions
  trans-3-Hydroxycinnamate => trans-2,3-Dihydroxycinnamate. trans-3-Hydroxycinnamate + Oxygen + NADH + H+ <=> trans-2,3-Dihydroxycinnamate + H2O + NAD+ (R06787, EC 1.14.13.127). Catalysed by 3-(3-hydroxy-phenyl)propionate hydroxylase: AXW83_08875.
  2-Hydroxy-2,4-pentadienoate => 4-Hydroxy-2-oxopentanoate. 2-Hydroxy-2,4-pentadienoate + H2O <=> 4-Hydroxy-2-oxopentanoate (R02601, EC 4.2.1.80). Catalysed by 2-keto-4-pentenoate hydratase: AXW83_03490.
  Phenylacetic acid => Phenylacetyl-CoA. ATP + Phenylacetic acid + CoA <=> AMP + Diphosphate + Phenylacetyl-CoA (R02539, EC 6.2.1.30). Catalysed by phenylacetate-CoA ligase: AXW83_15270.
  5-Carboxy-2-pentenoyl-CoA => (3S)-3-Hydroxyadipyl-CoA. 5-Carboxy-2-pentenoyl-CoA + H2O <=> (3S)-3-Hydroxyadipyl-CoA (R06942, EC 4.2.1.17). Catalysed by enoyl-CoA hydratase: AXW83_20510.
  (3S)-3-Hydroxyadipyl-CoA => 3-Oxoadipyl-CoA. (3S)-3-Hydroxyadipyl-CoA + NAD+ <=> 3-Oxoadipyl-CoA + NADH + H+ (R06941, EC 1.1.1.157). Catalysed by 3-hydroxybutyryl-CoA dehydrogenase: AXW83_17735.
  3-(3-Hydroxyphenyl)propanoic acid => 3-(2,3-Dihydroxyphenyl)propanoate. 3-(3-Hydroxyphenyl)propanoic acid + Oxygen + NADH + H+ <=> 3-(2,3-Dihydroxyphenyl)propanoate + H2O + NAD+ (R06786, EC 1.14.13.127). Catalysed by 3-(3-hydroxy-phenyl)propionate hydroxylase: AXW83_08875.
  Phenyllactate <=> Phenylpyruvate. Phenyllactate + NAD+ <=> Phenylpyruvate + NADH + H+ (R01370, EC 1.1.1.237). Catalysed by hydroxycarboxylate dehydrogenase B: AXW83_07660.
  Phenylpyruvate <=> L-Phenylalanine. L-Phenylalanine + 2-Oxoglutarate <=> Phenylpyruvate + L-Glutamate (R00694, EC 2.6.1.1, 2.6.1.9). Catalysed by aspartate aminotransferase: AXW83_11105; histidinol-phosphate aminotransferase: AXW83_25280.
  D-Phenylalanine => Phenylpyruvate. D-Phenylalanine + H2O + Quinone <=> Phenylpyruvate + Ammonia + Hydroquinone (R01374, EC 1.4.5.1). Catalysed by D-amino-acid dehydrogenase: AXW83_14805.
  D-Phenylalanine <=> Phenylpyruvate. D-Phenylalanine + 2-Oxoglutarate <=> Phenylpyruvate + D-Glutamate (R01582, EC 2.6.1.21). Catalysed by D-alanine transaminase: AXW83_01775.
  2-Phenylacetamide => Phenylacetic acid. 2-Phenylacetamide + H2O <=> Phenylacetic acid + Ammonia (R02540, EC 3.5.1.4). Catalysed by amidase: AXW83_16915, AXW83_20915.
  Phenethylamine <=> Phenylacetaldehyde. Phenethylamine + Oxygen + H2O <=> Phenylacetaldehyde + Ammonia + Hydrogen peroxide (R02613, EC 1.4.3.4). Catalysed by monoamine oxidase: AXW83_09525.
  Phenyllactate <=> Phenylpyruvate. Phenyllactate + NADP+ <=> Phenylpyruvate + NADPH + H+ (R01371, EC 1.1.1.237). Catalysed by hydroxycarboxylate dehydrogenase B: AXW83_07660.

This pathway is Phenylalanine metabolism - Bosea sp. PAMC 26642.
KEGG pathway bop00360
Class: Metabolism > Amino acid metabolism
